EMBL GEMs Noviherbaspirillum humi U15: genome-scale metabolic model of Noviherbaspirillum humi U15
Built automatically with CarveMe from the RefSeq genome (Machado et al. 2018, PMID 30192979).

The model has 1951 reactions, 1403 metabolites and 917 genes. Metabolites by compartment: cytosol 915, periplasm 275, extracellular space 213.
The model file names no subsystems; reactions are grouped by the subsystem or pathway that their identifiers have in BiGG, VMH, KEGG or MetaCyc, so a group may be only a fragment of its pathway.

Subsystems (reactions, genes):
- Exchange and demand reactions: 210, 0
- Transport, Inner Membrane: 170, 78
- Transport, Outer Membrane Porin: 163, 5
- Glycerophospholipid metabolism: 147, 18
- Cofactor and Prosthetic Group Biosynthesis: 142, 127
- Cell Envelope Biosynthesis: 125, 51
- Alternate Carbon Metabolism: 100, 82
- Nucleotide Salvage Pathway: 83, 65
- Membrane Lipid Metabolism: 54, 37
- Transport: 51, 53
- Lipopolysaccharide Biosynthesis / Recycling: 42, 32
- Inorganic Ion Transport and Metabolism: 40, 28
- Arginine and proline metabolism: 33, 34
- Transport, Outer Membrane: 31, 7
- Murein Recycling: 29, 22
- PHAs Metabolism: 24, 2
- Purine and Pyrimidine Biosynthesis: 24, 24
- Transport, extracellular: 22, 11
- Glycolysis / Gluconeogenesis: 21, 29
- Tyrosine, Tryptophan, and Phenylalanine Metabolism: 21, 24
- Oxidative Phosphorylation: 20, 40
- Valine, leucine, and isoleucine metabolism: 18, 20
- Aromatic Compounds Degradation, B Ketoadipate pathway: 18, 15
- Reactions with no subsystem: 17, 15
- Methionine Metabolism: 16, 14
- Histidine metabolism: 14, 13
- Threonine and Lysine Metabolism: 13, 18
- Citric Acid Cycle: 12, 19
- Cysteine Metabolism: 12, 18
- Lysine metabolism: 11, 5
- Amino acids and related molecules: 11, 6
- Pentose phosphate pathway: 11, 9
- Murein Biosynthesis: 11, 8
- Glycine and Serine Metabolism: 10, 13
- Folate Metabolism: 10, 10
- Alanine and Aspartate Metabolism: 9, 11
- Carbohydrates and related molecules: 9, 6
- Tyrosine metabolism: 7, 6
- Nitrogen metabolism: 7, 5
- Aromatic Compound degradation: 7, 5
- Vitamins and Cofactor Biosynthesis: 7, 5
- Anaplerotic Reactions: 7, 8
- 4 hydroxyphenylacetate catabolism: 6, 4
- Lipids: 6, 3
- Pyruvate metabolism: 6, 10
- Central Metabolism: 6, 5
- Valine, leucine and isoleucine degradation: 5, 4
- Glutamate metabolism: 5, 5
- Sulfur metabolism: 4, 2
- Methylglyoxal Metabolism: 4, 8
- NAD Metabolism: 4, 3
- Aromatic Acid Breakdown: 3, 3
- Butanoate metabolism: 3, 3
- Fatty Acid Degradation: 3, 4
- Nucleotides and nucleic acids: 3, 2
- Lysine biosynthesis: 3, 2
- Other Amino Acid Metabolism: 3, 6
- Nucleotides: 3, 3
- Putative Transporters: 3, 3
- Pyrimidine metabolism: 3, 2
- Fatty acid activation: 3, 4
- Glyoxylate and dicarboxylate metabolism: 3, 6
- Glycine, serine, alanine, and threonine metabolism: 3, 2
- Glycolysis: 2, 2
- Propanoate metabolism: 2, 2
- Purine synthesis: 2, 1
- TCA cycle: 2, 2
- Glycerolipid metabolism: 2, 3
- Redox Metabolism: 2, 4
- cyanophycin metabolism: 2, 1
- Folate biosynthesis: 2, 1
- Riboflavin metabolism: 2, 3
- Fatty Acid Metabolism: 2, 0
- Fructose and mannose metabolism: 2, 2
- Energy Metabolism: 2, 1
- Glyoxylate Metabolism: 2, 2
- Glutathione metabolism: 2, 3
- Biomass and maintenance functions: 2, 4
- Gluconeogenesis: 2, 2
- Respiration: 2, 2
- Ubiquinone and other terpenoid-quinone biosynthesis: 1, 0
- Benzoate degradation: 1, 2
- Aminosugars metabolism: 1, 0
- Pyruvate Met: 1, 1
- Thiamine metabolism: 1, 0
- Purine metabolism (De novo): 1, 2
- IMP Biosynthesis: 1, 2
- Stickland Reaction: 1, 1
- Ubiquinone Biosynthesis: 1, 1
- beta-Alanine metabolism: 1, 0
- Glycine, serine and threonine metabolism: 1, 2
- Alternate Carbon and Nitrogen source, Amines and Polyamines Metabolism: 1, 2
- Other function: 1, 1
- Purine metabolism: 1, 1
- UTP/CTP de novo Synthesis: 1, 0
- Wood Ljungadhl Pathway: 1, 1
- Photosynthesis: 1, 0
- Membrane Metabolism: 1, 0
- Calvin cycle/Pentose phosphate pathway: 1, 1
- Terpenoid backbone biosynthesis: 1, 2
- Citrate cycle (TCA cycle): 1, 1
- Respiratory chain: 1, 1
- Laminarine Metabolism: 1, 1
- Starch and sucrose metabolism: 1, 1
- Nucleotide Metabolism: 1, 1
- Polyprenyl Metabolism: 1, 1
- 1 2 Propanediol Catabolism: 1, 1
- Inositol Metabolism: 1, 1
- Channel-type facilitator: 1, 1
- Amino Acid Metabolism: 1, 2
- Vitamin B6 metabolism: 1, 2
- Pyridoxine Metabolism: 1, 1
- Secondary transporters: 1, 0
- Glycogen and sucrose metabolism: 1, 1
- Alanine, aspartate and glutamate metabolism: 1, 1
- Oxidoreduction of electron transfer metabolites: 1, 1
- SUCC transport: 1, 1
- Phosphate and sulfur: 1, 0
- Lipopolysaccharide biosynthesis: 1, 1
- Cofactor and Prosthetic Group Metabolism: 1, 3
- ATP-driven transport: 1, 5
- Tryptophan metabolism: 1, 3
- Aminosugar metabolism: 1, 1
- UREA CYCLE: 1, 7
- Transport, ABC system: 1, 5
- Aromatic Compounds Degradation, Toluene Pathway: 1, 0

Biomass reaction Biomass reaction: 0.000215957 10-Formyltetrahydrofolate + 0.497466 L-Alanine + 0.000215957 S-Adenosyl-L-methionine + 0.286451 L-Arginine + 0.233442 L-Asparagine + 0.233442 L-Aspartate + 52.4155 ATP + 0.00504062 Calcium + 0.00504062 Chloride + 0.000557809 Coenzyme A + 9.68419e-05 Co2+ + 0.129292 CTP + 0.000686609 Cu2+ + 0.0886878 L-Cysteine + 0.0253397 DATP + 0.0261638 DCTP + 0.0261638 DGTP + 0.0253397 DTTP + 0.000215957 Flavin adenine dinucleotide oxidized + 0.00650293 Fe2+ + 0.00756142 Fe3+ + 0.254849 L-Glutamine + 0.254849 L-Glutamate + 0.59329 Glycine + 0.208303 GTP + 47.0666 H2O + 0.0917461 L-Histidine + 0.281354 L-Isoleucine + 0.189029 Potassium + 0.436303 L-Leucine + 0.332324 L-Lysine + 0.148832 L-Methionine + 0.00840103 Magnesium + 0.000215957 5,10-Methylenetetrahydrofolate + 0.000669178 Mn2+ + 9.68419e-05 Menaquinol 8 + 0.00177318 Nicotinamide adenine dinucleotide + 0.000432883 Nicotinamide adenine dinucleotide phosphate + 0.179414 L-Phenylalanine + 0.214074 L-Proline + 0.000215957 Pyridoxal 5'-phosphate + 0.000215957 Riboflavin + 0.208977 L-Serine + 0.004201 Sulfate + 0.000215957 5,6,7,8-Tetrahydrofolate + 0.000215957 Thiamine diphosphate + 0.245675 L-Threonine + 0.0550478 L-Tryptophan + 0.133541 L-Tyrosine + 0.0968419 Undecaprenyl-diphospho-N-acetylmuramoyl-(N-acetylglucosamine)-L-ala-D-glu-meso-2,6-diaminopimeloyl-D-ala-D-ala + 0.139553 UTP + 0.409798 L-Valine + 0.000330231 Zinc => 52.2462 ADP + 52.2462 H+ + 52.242 Phosphate + 0.749462 Diphosphate